Urea cycle in Alkalicoccus daliensis

Class: Nitrogen metabolism. Proteins placed by automatic annotation (unreviewed entries).

Sub-pathway: L-ornithine and urea from L-arginine
Step 1 of 1: arginase (EC 3.5.3.1). Genes: SAMN04488053_11122 (A0A1H0IN28)
  L-arginine + H2O = urea + L-ornithine [RHEA:20569]
